One subsystem of Gut microbiome atlas model msp_0552, a genome-scale metabolic model of unclassified Oscillospiraceae (metagenomic species pangenome msp_0552): 10 reactions.
The model file names no subsystems; reactions are grouped by the subsystem or pathway that their identifiers have in BiGG, VMH, KEGG or MetaCyc, so a group may be only a fragment of its pathway.

reaction | equation | compartment | EC | gene rule | PMID
2-Acetolactate pyruvate-lyase (carboxylating) | 2 Pyruvate + H+ -> CO2 + ALCTT | cytosol | 2.2.1.6, 4.1.3.18 | - | -
2,3-Dihydroxy-3-methylbutanoate:NADP+ oxidoreductase (isomerizing) | NADPH + H+ + ALCTT -> NADP + 2,3-Dihydroxy-isovalerate | cytosol | 1.1.1.86 | - | -
5,10-Methylenetetrahydrofolate:3-methyl-2-oxobutanoate | H2O + 3-Methyl-2-oxobutanoate + 5-10-Methylenetetrahydrofolate <-> Tetrahydrofolate + 2-Dehydropantoate | cytosol | 2.1.2.11 | - | -
ATP:pantothenate 4'-phosphotransferase | ATP + Pantetheine -> ADP + Phosphopantetheine | cytosol | 2.7.1.33, 2.7.1.34 | - | -
ATP:pantetheine-4'-phosphate adenylyltransferase | ATP + Phosphopantetheine <-> PPi + Dephospho-CoA | cytosol | 2.7.7.3 | - | -
ATP:dephospho-CoA 3'-phosphotransferase | ATP + Dephospho-CoA -> ADP + CoA | cytosol | 2.7.1.24 | - | -
ATP:pantothenate 4'-phosphotransferase | ATP + N-Pantothenoylcysteine <-> ADP + (R)-4'-Phosphopantothenoyl-L-cysteine | cytosol | 2.7.1.33 | - | -
N-[(R)-4'-Phosphopantothenoyl]-L-cysteine carboxy-lyase | H+ + (R)-4'-Phosphopantothenoyl-L-cysteine -> CO2 + Phosphopantetheine | cytosol | 4.1.1.36 | - | -
CoA:apo-[acyl-carrier-protein] pantetheinephosphotransferase | CoA + apo-ACP -> Adenosine 3-5-bisphosphate + ACP | cytosol | 2.7.8.7 | - | -
ATP:pantothenate 4'-phosphotransferase | ATP + PAN -> ADP + 4-phosphopantothenate | cytosol | 2.7.1.33 | - | -

Subsystem: Pantothenate and CoA biosynthesis